Organism: Actinomadura soli. Proteins placed by automatic annotation (unreviewed entries).

Member. Genes: ETD83_13525 (A0A5C4JFE5)
  1,2-di-(9Z-octadecenoyl)-sn-glycero-3-cytidine-5'-diphosphate + 1D-myo-inositol 3-phosphate = 1,2-di-(9Z-octadecenoyl)-sn-glycero-3-phospho-(1D-myo-inositol-3-phosphate) + CMP + H(+) [RHEA:61216]
  a CDP-1,2-diacyl-sn-glycerol + 1D-myo-inositol 3-phosphate = a 1,2-diacyl-sn-glycero-3-phospho-(1D-myo-inositol-3-phosphate) + CMP + H(+) [RHEA:60504]

Pathway: phosphatidylinositol phosphate biosynthesis (phospholipid metabolism) in Actinomadura soli.
